[NiFe] hydrogenase maturation in Methanosarcina thermophila TM-1

Class: Protein modification. Proteins placed by automatic annotation (unreviewed entries).

Member. Genes: MSTHT_2279 (A0A0E3KQ94)
  C-terminal L-cysteinyl-[HypE protein] + carbamoyl phosphate + ATP + H2O = C-terminal S-carboxamide-L-cysteinyl-[HypE protein] + AMP + phosphate + diphosphate + H(+) [RHEA:55636]
